IMP biosynthesis via salvage pathway in Melghirimyces algeriensis

Class: Purine metabolism. Proteins placed by automatic annotation (unreviewed entries).

Sub-pathway: IMP from hypoxanthine
Step 1 of 1: hypoxanthine phosphoribosyltransferase (EC 2.4.2.8). Genes: SAMN06264849_108139 (A0A521EA88)
  IMP + diphosphate = hypoxanthine + 5-phospho-alpha-D-ribose 1-diphosphate [RHEA:17973]
  GMP + diphosphate = guanine + 5-phospho-alpha-D-ribose 1-diphosphate [RHEA:25424]
